Organism: Saccharum spontaneum
Source: MapMan bin assignment (PLAZA 5.0)

Genes assigned to this bin (4):
Sspon.02G0020200-3C, Sspon.02G0020200-4D, Sspon.02G0020200-2B, Sspon.02G0020200-1A

MapMan bin: Coenzyme metabolism > NAD/NADP biosynthesis > NAD synthase
Identifier: 7.9.4
Parent bin: Coenzyme metabolism > NAD/NADP biosynthesis
